# Phosphonate and phosphinate metabolism - Quercus suber (cork oak)
KEGG pathway qsu00440
Organism: Quercus suber (cork oak) (Eukaryotes > Plants > Eudicots > Beech family)
Projected from a reference pathway through KEGG orthologs, so not all of it need apply to this organism.
Class: Metabolism > Metabolism of other amino acids

Reactions
  2-Aminoethylphosphonate => CMP-2-aminoethylphosphonate. CTP + 2-Aminoethylphosphonate <=> Diphosphate + CMP-2-aminoethylphosphonate (R04247, EC 2.7.7.14). Catalysed by ethanolamine-phosphate cytidylyltransferase: 112030873, 111984544.
  CMP-2-aminoethylphosphonate => Diacylglyceryl-2-aminoethylphosphonate. CMP-2-aminoethylphosphonate + 1,2-Diacyl-sn-glycerol <=> CMP + Diacylglyceryl-2-aminoethylphosphonate (R04920, EC 2.7.8.1). Catalysed by ethanolaminephosphotransferase: 111986610, 112018926.
  N-Trimethyl-2-aminoethylphosphonate => CMP-N-trimethyl-2-aminoethylphosphonate. CTP + N-Trimethyl-2-aminoethylphosphonate <=> Diphosphate + CMP-N-trimethyl-2-aminoethylphosphonate (R02590, EC 2.7.7.15). Catalysed by choline-phosphate cytidylyltransferase: 112019649, 112028488, 112010911.
